Organism: Helianthus annuus
Source: MapMan bin assignment (PLAZA 5.0)

Genes assigned to this bin (2):
- HanXRQChr07g0197841
- HanXRQChr14g0451691

MapMan bin: Protein biosynthesis > ribosome biogenesis > rRNA biosynthesis > post-transcriptional rRNA modification > methylation > C/D small nucleolar ribonucleoprotein (snoRNP) rRNA methylation complex > snoRNP scaffold component Nop58
Identifier: 17.1.1.2.1.5.3
Parent bin: Protein biosynthesis > ribosome biogenesis > rRNA biosynthesis > post-transcriptional rRNA modification > methylation > C/D small nucleolar ribonucleoprotein (snoRNP) rRNA methylation complex
